Target: MCM8
Organism: Homo sapiens
Evidence: text mining, prediction, high-throughput screens or automatic expansion of pathway diagrams; not curated as such by hand
Identifier: Q9UJA3
Protein name: DNA helicase MCM8

Text-mined or predicted regulation:
1. E2F2 (Transcription factor E2F2) induces transcription of MCM8 [GEREDB; PMID 16325355]
2. E2F3 (Transcription factor E2F3) induces transcription of MCM8 [GEREDB; PMID 16325355]
3. NFYA (Nuclear transcription factor Y subunit alpha) induces transcription of MCM8 [TFactS, DoRothEA confidence D; PMID 16325355]
4. Transcription factors without a cited paper, each regulates transcription of MCM8: CEBPA, CTCF, ETS1, FOS, HNF4A, MITF, PRDM14, TFAP2C, ZNF263 [PAZAR, DoRothEA confidence D]; SIN3A [ENCODE-proximal]